RNA polymerase in Veillonella parvula DSM 2008

Genome GCF_000024945.1 (Negativicutes); 6 of 16 orthologous groups present.

- RpoA, DNA-directed RNA polymerase, alpha subunit/40 kD subunit (COG0202): VPAR_RS07480 (WP_008602523.1, 334 aa)
- RpoB, DNA-directed RNA polymerase, beta subunit/140 kD subunit (COG0085): VPAR_RS07660 (WP_012864766.1, 1386 aa)
- RpoC, DNA-directed RNA polymerase, beta' subunit/160 kD subunit (COG0086): VPAR_RS07655 (WP_012864765.1, 1400 aa)
- RpoD, DNA-directed RNA polymerase, sigma subunit (sigma70/sigma32) (COG0568): VPAR_RS06040 (WP_004696398.1, 386 aa)
- RpoE, DNA-directed RNA polymerase specialized sigma subunit, sigma24 family (COG1595): VPAR_RS05110 (WP_012864436.1, 224 aa), VPAR_RS09315 (WP_012865021.1, 288 aa)
- RpoZ, DNA-directed RNA polymerase, subunit K/omega (COG1758): VPAR_RS04270 (WP_004695660.1, 71 aa)
Not found in this genome: RpoE (COG3343), RpoEps (COG5503), RpoF (COG1460), RpoN (COG1508), FliA (COG1191), RPB5 (COG2012), RPB7 (COG1095), RPB9 (COG1594), RPB11 (COG1761), RPC10 (COG1996)
